Transport reactions in the metabolic network rhea_RHOBA of Rhodopirellula baltica (strain DSM 10527 / NCIMB 13988 / SH1)

- 2 H(+) (translocated) [generic compartment 1] + Na(+) [generic compartment 2] <=> 2 H(+) (translocated) [generic compartment 2] + Na(+) [generic compartment 1]. Genes: RB3622
- fluoride [generic compartment 1] <=> fluoride [generic compartment 2]. Genes: RB12907
